Organism: Lepeophtheirus salmonis. Proteins placed by automatic annotation (unreviewed entries).

Sub-pathway: (S)-allantoin from urate
Step 1 of 3: factor independent urate hydroxylase (EC 1.7.3.3). Genes: URIC (C1BS10), LSAA_12342 (A0A7R8D0D7)
  urate + O2 + H2O = 5-hydroxyisourate + H2O2 [RHEA:21368]

Pathway: urate degradation (purine metabolism) in Lepeophtheirus salmonis.
